EMBL GEMs Ornatilinea apprima P3M 1: Murein Biosynthesis
Organism: Ornatilinea apprima P3M 1
6 reactions and 4 genes.
The model file names no subsystems; reactions are grouped by the subsystem or pathway that their identifiers have in BiGG, VMH, KEGG or MetaCyc, so a group may be only a fragment of its pathway.

reaction | equation | compartment | EC | gene rule | PMID
Murein D,D-carboxypeptidase (murein5p3p) (periplasm) | H2O + Two linked disacharide pentapeptide and tripeptide murein units (uncrosslinked, middle of chain) -> D-Alanine + Two linked disacharide tetrapeptide and tripeptide murein units (uncrosslinked, middle of chain) | periplasm | 3.4.16.4 | - | -
Murein polymerizing transglycosylase | 2 Undecaprenyl-diphospho-N-acetylmuramoyl-(N-acetylglucosamine)-L-ala-D-glu-meso-2,6-diaminopimeloyl-D-ala-D-ala [cytosol] -> 2 H+ [cytosol] + 2 Undecaprenyl diphosphate [cytosol] + Two linked disacharide pentapeptide murein units (uncrosslinked, middle of chain) [periplasm] | several | - | WP_075061555.1 or WP_075062336.1 | -
Murein crosslinking transpeptidase 1A:(A2pm->D-ala) (periplasm) | Two linked disacharide pentapeptide murein units (uncrosslinked, middle of chain) -> D-Alanine + Two disacharide linked murein units, pentapeptide crosslinked tetrapeptide (A2pm->D-ala) (middle of chain) | periplasm | - | WP_075061334.1 or WP_075062276.1 | -
Murein D,D-carboxypeptidase (murein5px4p) (periplasm) | H2O + Two disacharide linked murein units, pentapeptide crosslinked tetrapeptide (A2pm->D-ala) (middle of chain) -> D-Alanine + Two disacharide linked murein units, tetrapeptide corsslinked tetrapeptide (A2pm->D-ala) (middle of chain) | periplasm | 3.4.16.4 | - | -
Murein crosslinking transpeptidase 1B:(A2pm->A2pm) (periplasm) | Two linked disacharide pentapeptide murein units (uncrosslinked, middle of chain) -> D-Alanyl-D-alanine + Two disacharide linked murein units, pentapeptide corsslinked tripeptide (A2pm->A2pm) (middle of chain) | periplasm | - | WP_075061334.1 | -
Murein L,D-carboxypeptidase (murein5px3p) (periplasm) | H2O + Two disacharide linked murein units, pentapeptide corsslinked tripeptide (A2pm->A2pm) (middle of chain) -> D-Alanyl-D-alanine + Two disacharide linked murein units, tripeptide crosslinked tripeptide (A2pm->A2pm) (middle of chain) | periplasm | 3.4.17.13 | - | -

Genes: WP_075061334.1, WP_075062276.1, WP_075061555.1, WP_075062336.1